Cell division > plastid division > thylakoid organisation > regulatory protein (THF1)
Spirodela polyrhiza, MapMan bin assignment (MapMan store resource 545)

Identifier: 13.5.3.3
Parent bin: Cell division > plastid division > thylakoid organisation

Genes assigned to this bin (1):
- spipo0g0085800
